Organism: Cruoricaptor ignavus M1214, genome GCF_014961145.1 (Bacteroidota); 7 of 46 orthologous groups of one pathway present.

- Cas3, CRISPR-Cas type I system-associated endonuclease/helicase Cas3 (COG1203): IMZ16_RS07030 (WP_193439450.1, 760 aa)
- Cas2, CRISPR/Cas system-associated endoribonuclease Cas2 (COG1343): IMZ16_RS07015 (WP_073178992.1, 87 aa)
- Cas4, CRISPR/Cas system-associated exonuclease Cas4, RecB family (COG1468): IMZ16_RS07025 (WP_193439449.1, 176 aa)
- Cas1, CRISPR-Cas system-associated integrase Cas1 (COG1518): IMZ16_RS02785 (WP_193440397.1, 302 aa), IMZ16_RS07020 (WP_193439448.1, 334 aa)
- Cas6, CRISPR/Cas system endoribonuclease Cas6, RAMP superfamily (COG1583): IMZ16_RS07050 (WP_193439454.1, 263 aa)
- Cas7, CRISPR-Cas system type I effector complex subunit Cas7,  RAMP superfamily (COG1857): IMZ16_RS07035 (WP_193439451.1, 304 aa)
- Cas9, CRISPR-Cas system type-II protein Cas9 (COG3513): IMZ16_RS02790 (WP_193440398.1, 1438 aa)
Not found in this genome: Csm5 (COG1332), Cmr4 (COG1336), Csm3 (COG1337), Cas10 (COG1353), Cmr1 (COG1367), Csm2 (COG1421), Csx1 (COG1517), Csm4 (COG1567), Cmr6 (COG1604), Cas5 (COG1688), Cmr3 (COG1769), Cas3 (COG2254), Cmr5 (COG3337), Csa3 (COG3415), Cas7 (COG3649), Csm6 (COG4006), Cas4 (COG4343), Cas6a (COG5551), Cas10d (COG5930), Cas12a (COG5931), Cas3f (COG5932), Cas5f (COG5933), Cas6e (COG5934), Cas6f (COG5935), Cas7f (COG5936), Cas8a4 (COG5937), Cas8b1 (COG5938), Cas8b2 (COG5939), Cas8b3 (COG5940), Cas8c (COG5941), Cas8e (COG5942), Cas8f (COG5943), Cas8g1 (COG5944), Csb1gr7 (COG5945), Csb5gr5 (COG5946), Csc1gr5 (COG5947), Csc2gr7 (COG5948), Cse2gr11 (COG5949), Csx10gr5 (COG5950)

Pathway or system: CRISPR-Cas system.
